Organism: Micromonospora matsumotoense. Proteins placed by automatic annotation (unreviewed entries).

Sub-pathway: L-glutamate 5-semialdehyde from L-glutamate
Step 1 of 2: glutamate 5-kinase (EC 2.7.2.11). Genes: proB (GA0070216_103434, A0A1C4WLC6)
  L-glutamate + ATP = L-glutamyl 5-phosphate + ADP [RHEA:14877]
Step 2 of 2: glutamate-5-semialdehyde dehydrogenase (EC 1.2.1.41). Genes: proA (GA0070216_103435, A0A1C4WLE8)
  L-glutamate 5-semialdehyde + phosphate + NADP(+) = L-glutamyl 5-phosphate + NADPH + H(+) [RHEA:19541]

Sub-pathway: L-proline from L-glutamate 5-semialdehyde
Step 1 of 1: pyrroline-5-carboxylate reductase (EC 1.5.1.2). Genes: proC (GA0070216_101391, A0A1C4UBR6)
  L-proline + NADP(+) = (S)-1-pyrroline-5-carboxylate + NADPH + 2 H(+) [RHEA:14109]
  L-proline + NAD(+) = (S)-1-pyrroline-5-carboxylate + NADH + 2 H(+) [RHEA:14105]

Not placed at a step:
Other members. Genes: GA0070216_10327 (A0A1C4W1R8)

Pathway: L-proline biosynthesis (amino-acid biosynthesis) in Micromonospora matsumotoense.
